Ubiquinone biosynthesis in Salarias fasciatus

Class: Cofactor biosynthesis. Proteins placed by automatic annotation (unreviewed entries).

Member: 2-methoxy-6-polyprenyl-1,4-benzoquinol methylase (EC 2.1.1.201). Genes: coq5 (A0A672IBA3)
  a 2-methoxy-6-(all-trans-polyprenyl)benzene-1,4-diol + S-adenosyl-L-methionine = a 5-methoxy-2-methyl-3-(all-trans-polyprenyl)benzene-1,4-diol + S-adenosyl-L-homocysteine + H(+) [RHEA:28286]
Member: 3-demethylubiquinol 3-O-methyltransferase (EC 2.1.1.64); polyprenyldihydroxybenzoate methyltransferase (EC 2.1.1.114). Genes: coq3 (A0A672HRG4)
  a 3-demethylubiquinol + S-adenosyl-L-methionine = a ubiquinol + S-adenosyl-L-homocysteine + H(+) [RHEA:44380]
  a 3-demethylubiquinone + S-adenosyl-L-methionine = a ubiquinone + S-adenosyl-L-homocysteine [RHEA:81215]
  a 3,4-dihydroxy-5-(all-trans-polyprenyl)benzoate + S-adenosyl-L-methionine = a 4-hydroxy-3-methoxy-5-(all-trans-polyprenyl)benzoate + S-adenosyl-L-homocysteine + H(+) [RHEA:44452]
Member: 4-hydroxybenzoate polyprenyltransferase (EC 2.5.1.39). Genes: LOC115385341 (A0A672IP72), LOC115398235 (A0A672IYZ7)
  an all-trans-polyprenyl diphosphate + 4-hydroxybenzoate = a 4-hydroxy-3-(all-trans-polyprenyl)benzoate + diphosphate [RHEA:44504]
  all-trans-decaprenyl diphosphate + 4-hydroxybenzoate = 4-hydroxy-3-(all-trans-decaprenyl)benzoate + diphosphate [RHEA:44564]
  all-trans-nonaprenyl diphosphate + 4-hydroxybenzoate = 4-hydroxy-3-(all-trans-nonaprenyl)benzoate + diphosphate [RHEA:17709]
Member: 4-hydroxybenzoate polyprenyltransferase (EC 2.5.1.39). Genes: ubiad1 (A0A672HWM4)
  all-trans-decaprenyl diphosphate + 4-hydroxybenzoate = 4-hydroxy-3-(all-trans-decaprenyl)benzoate + diphosphate [RHEA:44564]
  menadiol + (2E,6E,10E)-geranylgeranyl diphosphate = menaquinol-4 + diphosphate [RHEA:74083]
Member: 3-demethoxyubiquinol 3-hydroxylase (EC 1.14.99.60). Genes: coq7 (A0A672GKD9)
  a 5-methoxy-2-methyl-3-(all-trans-polyprenyl)benzene-1,4-diol + AH2 + O2 = a 3-demethylubiquinol + A + H2O [RHEA:50908]
Member: 4-hydroxy-3-methoxy-5-polyprenylbenzoate decarboxylase (EC 4.1.1.130). Genes: COQ4 (A0A672ISG4)
  a 4-hydroxy-3-methoxy-5-(all-trans-polyprenyl)benzoate + H(+) = a 2-methoxy-6-(all-trans-polyprenyl)phenol + CO2 [RHEA:81179]
Member: 2-methoxy-6-polyprenylphenol 4-hydroxylase (EC 1.14.15.46); 4-hydroxy-3-polyprenylbenzoate 5-hydroxylase (EC 1.14.15.45). Genes: coq6 (A0A672FM90)
  a 2-methoxy-6-(all-trans-polyprenyl)phenol + 2 reduced [2Fe-2S]-[ferredoxin] + O2 + 2 H(+) = a 2-methoxy-6-(all-trans-polyprenyl)benzene-1,4-diol + 2 oxidized [2Fe-2S]-[ferredoxin] + H2O [RHEA:81183]
  a 4-hydroxy-3-(all-trans-polyprenyl)benzoate + 2 reduced [2Fe-2S]-[ferredoxin] + O2 + 2 H(+) = a 3,4-dihydroxy-5-(all-trans-polyprenyl)benzoate + 2 oxidized [2Fe-2S]-[ferredoxin] + H2O [RHEA:81195]
Member: 4-hydroxy-3-polyprenylbenzoate 5-hydroxylase (EC 1.14.15.45); 2-methoxy-6-polyprenylphenol 4-hydroxylase (EC 1.14.15.46). Genes: coq6 (A0A672GAX3)
  a 4-hydroxy-3-(all-trans-polyprenyl)benzoate + 2 reduced [2Fe-2S]-[ferredoxin] + O2 + 2 H(+) = a 3,4-dihydroxy-5-(all-trans-polyprenyl)benzoate + 2 oxidized [2Fe-2S]-[ferredoxin] + H2O [RHEA:81195]
  a 2-methoxy-6-(all-trans-polyprenyl)phenol + 2 reduced [2Fe-2S]-[ferredoxin] + O2 + 2 H(+) = a 2-methoxy-6-(all-trans-polyprenyl)benzene-1,4-diol + 2 oxidized [2Fe-2S]-[ferredoxin] + H2O [RHEA:81183]
Other members. Genes: coq8aa (A0A672HV14), LOC115391263 (A0A672JHR3), LOC115391264 (A0A672JM64)
